A KEGG organism pathway
Organism: Prevotella herbatica (Prokaryotes > Bacteria > Bacteroidota > Prevotella)
Derived from the reference map by orthology, which does not show that the pathway is active here.

Reactions:
  L-Alanine <=> D-Alanine (R00401, EC 5.1.1.1). Catalysed by Alr-MurF fusion protein: prwr041_16980.
  D-Alanine => D-Alanyl-D-alanine. ATP + 2 D-Alanine <=> ADP + Orthophosphate + D-Alanyl-D-alanine (R01150, EC 6.3.2.4). Catalysed by D-alanine-D-alanine ligase: ddl (prwr041_14220).
  D-Glutamate => UDP-N-acetylmuramoyl-L-alanyl-D-glutamate. ATP + UDP-N-acetylmuramoyl-L-alanine + D-Glutamate <=> ADP + Orthophosphate + UDP-N-acetylmuramoyl-L-alanyl-D-glutamate (R02783, EC 6.3.2.9). Catalysed by UDP-N-acetylmuramoylalanine--D-glutamate ligase: murD (prwr041_13790).
  L-Glutamate <=> D-Glutamate (R00260, EC 5.1.1.3). Catalysed by glutamate racemase: murI (prwr041_10000).
  LL-2,6-Diaminoheptanedioate <=> meso-2,6-Diaminoheptanedioate (R02735, EC 5.1.1.7). Catalysed by diaminopimelate epimerase: dapF (prwr041_15040).
  meso-2,6-Diaminoheptanedioate => L-Lysine. meso-2,6-Diaminoheptanedioate <=> L-Lysine + CO2 (R00451, EC 4.1.1.20). Catalysed by diaminopimelate decarboxylase: lysA (prwr041_00410).

This pathway is D-Amino acid metabolism - Prevotella herbatica.
KEGG pathway pher00470
Class: Metabolism > Metabolism of other amino acids
